UDP-α-D-xylose biosynthesis

Organism: Kalanchoe laxiflora
Source: KlaxifloraCyc enzyme list, placed on PMN pathways by enzyme name (computationally predicted pathway/genome database)

Reactions in order:
[UDP-α-D-glucuronate biosynthesis (from UDP-glucose)]
1. UDP-α-D-glucose + H2O + 2 NAD+ => UDP-α-D-glucuronate + 2 NADH + 3 H+ (EC 1.1.1.22; UGD-RXN)
   enzyme: UDP-glucose 6-dehydrogenase, encoded by Kalax.0622s0007, Kalax.0002s0268, Kalax.0602s0017, Kalax.0130s0051, Kalax.0148s0014, Kalax.0009s0121, Kalax.1576s0004, Kalax.1193s0011, Kalax.0369s0025, Kalax.0476s0007, Kalax.0487s0034
2. UDP-α-D-glucuronate + H+ => UDP-α-D-xylose + CO2 (EC 4.1.1.35; UDP-GLUCURONATE-DECARBOXYLASE-RXN)
   enzyme: UDP-xylose synthase, encoded by Kalax.0528s0004, Kalax.0002s0167, Kalax.0260s0016, Kalax.0732s0008, Kalax.0170s0021, Kalax.0102s0029, Kalax.0076s0033, Kalax.0803s0007, Kalax.0081s0032, Kalax.0253s0045, Kalax.0478s0013, Kalax.0096s0004, Kalax.0069s0083, Kalax.0171s0050, Kalax.0282s0018, Kalax.0399s0035, Kalax.0267s0047, Kalax.1165s0011, Kalax.0211s0039, Kalax.0007s0003, Kalax.0011s0177, Kalax.0028s0067, Kalax.0922s0003, Kalax.0139s0035, Kalax.0015s0081, Kalax.0199s0049

Genes (37): Kalax.0622s0007, Kalax.0002s0268, Kalax.0602s0017, Kalax.0130s0051, Kalax.0148s0014, Kalax.0009s0121, Kalax.1576s0004, Kalax.1193s0011, Kalax.0369s0025, Kalax.0476s0007, Kalax.0487s0034, Kalax.0528s0004, Kalax.0002s0167, Kalax.0260s0016, Kalax.0732s0008, Kalax.0170s0021, Kalax.0102s0029, Kalax.0076s0033, Kalax.0803s0007, Kalax.0081s0032, Kalax.0253s0045, Kalax.0478s0013, Kalax.0096s0004, Kalax.0069s0083, Kalax.0171s0050, Kalax.0282s0018, Kalax.0399s0035, Kalax.0267s0047, Kalax.1165s0011, Kalax.0211s0039, Kalax.0007s0003, Kalax.0011s0177, Kalax.0028s0067, Kalax.0922s0003, Kalax.0139s0035, Kalax.0015s0081, Kalax.0199s0049

Identifier: PWY-4821
Synonyms: UDP-xylose biosynthesis; UDP-D-xylose biosynthesis
Pathway class: UDP-sugar Biosynthesis
Part of: UDP-sugars interconversion
Sub-pathways: UDP-α-D-glucuronate biosynthesis (from UDP-glucose)
Linked pathways: UDP-α-D-glucose -> UDP-α-D-glucose biosynthesis I
Evidence in the reference record: computational

Summary (from the reference record of this pathway):
General Information: UDP-xylose (UDP-Xyl) is a nucleotide sugar involved in the synthesis of diverse plant cell wall hemicellulose (xyloglucan, xylan) and minor plant metabolites. Moreover, UDP-Xyl is required for the synthesis of glycoproteins, animal proteoglycans and fungal polysaccharides (for review see [PMID 12481102]). This Pathway in Plants: In plants, the biosynthesis of UDP-Xyl occurs both in the cytosol and in membrane-bound compartments. The major biosynthesis route occurs through the conversion of UDP-glucose (UDP-Glc). This conversion involves two enzymatic steps: the oxidation of UDP-Glc to UDP-glucuronate (UDP-GlcA) by a UDP-Glc dehydrogenase and the subsequent decarboxylation to UDP-Xyl by a UDP-GlcA decarboxylase. Regulation of these enzymes is important in understanding the partitioning of carbon into hemicellulose away from starch, sucrose and cellulose, which are irreversible processes. Biochemical evidence suggests that the timing of expression of UDP-Glc dehydrogenase and to some extent that of UDP-GlcA decarboxylase may control the flux of carbon into hemicellulose in vascular differentiating tissues. Key Notes on the Enzymes: In plants, two different types of UDP-Glc dehydrogenases have been identified so far: the first type, exemplified by the UDP-Glc dehydrogenase isolated from soybean nodules [PMID 8938413], has a unique catalytic activity towards UDP-Glc (EC 1.1.1.22); the second type exemplified by the mammalian-like tobacco dehydrogenase [PMID 15821883] has dual dehydrogenase activities towards UDP-Glc (EC 1.1.1.22) and ethanol (EC 1.1.1.1). Similarly, biochemical analysis of UDP-glucuronate decarboxylases suggests that this enzyme may come in different forms [PMID 15821883].
